One subsystem of AGORA2 Clostridium tertium Gcol A43 Gcol A43 1, a genome-scale metabolic model of Clostridium tertium Gcol A43 Gcol A43 1, version 2.01: 3 reactions and 4 genes.

1. 2-Oxobutanoate formate lyase, EC 2.3.1.54
   2-Oxobutanoate + Coenzyme A => Formate + Propanoyl-CoA  (cytosol)
   Genes: DR029_RS13895

2. Phosphate acetyltransferase, EC 2.3.1.8
   hydrogenphosphate + Propanoyl-CoA => Coenzyme A + Propanoyl phosphate  (cytosol)
   Genes: DR029_RS05705

3. Propionate kinase, EC 2.7.2.1
   ADP + Propanoyl phosphate <=> ATP + Propionate  (cytosol)
   Genes: DR029_RS05700 or DR029_RS16170

Subsystem: Propanoate metabolism